Organism: Rhodotorula taiwanensis. Proteins placed by automatic annotation (unreviewed entries).

Member: gluconokinase (EC 2.7.1.12). Genes: BMF94_4971 (A0A2S5B5A1)
  D-gluconate + ATP = 6-phospho-D-gluconate + ADP + H(+) [RHEA:19433]

Pathway: D-gluconate degradation (carbohydrate acid metabolism) in Rhodotorula taiwanensis.
